EMBL GEMs Geodermatophilus nigrescens DSM 45408: Fatty acid activation
Organism: Geodermatophilus nigrescens DSM 45408
3 reactions and 6 genes.
The model file names no subsystems; reactions are grouped by the subsystem or pathway that their identifiers have in BiGG, VMH, KEGG or MetaCyc, so a group may be only a fragment of its pathway.

1. Fatty acid  CoA ligase  hexadecanoate, EC 6.2.1.3
   ATP + CoA + Hexadecanoate (n-C16:0) → AMP + Palmitoyl-CoA (n-C16:0CoA) + Diphosphate  (cytosol)
   Genes: WP_073419226.1 or WP_073419344.1 or WP_073420008.1 or WP_073420925.1 or WP_073421104.1 or WP_073422366.1

2. Fatty acid  CoA ligase  hexadecenoate
   ATP + CoA + Hexadecenoate (n-C16:1) → AMP + Hexadecenoyl-CoA (n-C16:1CoA) + Diphosphate  (cytosol)
   Genes: WP_073419226.1 or WP_073419344.1 or WP_073420008.1 or WP_073421104.1

3. Fatty acid  CoA ligase  octadecenoate
   ATP + CoA + Octadecenoate (n-C18:1) → AMP + Octadecenoyl-CoA (n-C18:1CoA) + Diphosphate  (cytosol)
   Genes: WP_073419226.1 or WP_073419344.1 or WP_073420008.1 or WP_073421104.1

Genes: WP_073419226.1, WP_073419344.1, WP_073420008.1, WP_073420925.1, WP_073421104.1, WP_073422366.1